D-ribose degradation in Enhydra lutris kenyoni

Class: Carbohydrate metabolism. Proteins placed by automatic annotation (unreviewed entries).

Sub-pathway: D-ribose 5-phosphate from beta-D-ribopyranose
Step 2 of 2: ribokinase (EC 2.7.1.15). Genes: LOC111139279 (A0A2Y9IJ06)
  D-ribose + ATP = D-ribose 5-phosphate + ADP + H(+) [RHEA:13697]
